Organism: Nitrogeniibacter mangrovi M9-3-2, genome GCF_010983895.1 (Betaproteobacteria); 13 of 25 orthologous groups of one pathway present.

- TssA, Type VI secretion system cap component TssA/VasJ/EvfE, contains ImpA_N domain (COG3515): G3580_RS07250 (WP_173764624.1, 370 aa)
- TssB, Type VI secretion system sheath component TssB/VipA/Hcp2 (COG3516): G3580_RS07195 (WP_173764614.1, 171 aa)
- TssC, Type VI secretion system sheath component TssC/VipB (COG3517): G3580_RS07200 (WP_173764615.1, 492 aa)
- TssD, Type VI secretion system tube protein TssD/Hcp (COG3157): G3580_RS07205 (WP_173764616.1, 178 aa)
- TssE, Type VI secretion system baseplate component TssE (COG3518): G3580_RS07210 (WP_173764617.1, 159 aa)
- TssF, Type VI secretion system baseplate component TssF/VasA (COG3519): G3580_RS07215 (WP_173764618.1, 612 aa)
- TssI, Type VI secretion system spike component VgrG/TssI (COG3501): G3580_RS00650 (WP_173763428.1, 1005 aa), G3580_RS07235 (WP_173764621.1, 972 aa), G3580_RS08110 (WP_173764775.1, 170 aa), G3580_RS17400 (WP_173767637.1, 929 aa)
- TssJ, Type VI secretion system outer membrane lipoprotein TssJ/VasD/EvfM/SciN (COG3521): G3580_RS07185 (WP_173764613.1, 246 aa)
- TssK, Type VI secretion system baseplate component TssK/ImpJ/VasE (COG3522): G3580_RS07180 (WP_173764612.1, 448 aa)
- TssL, Type VI secretion system membrane component TssL/VasF/DotU (COG3455): G3580_RS07175 (WP_173764611.1, 258 aa)
- TssM, Type VI secretion system membrane component TssM/ImcF/VasK (COG3523): G3580_RS10955 (WP_173765451.1, 1246 aa)
- PAAR, Type VI secretion system tip component, contains N-terminal Pro-Ala-Ala-Arg (PAAR) domain (COG4104): G3580_RS10945 (WP_173765447.1, 88 aa)
- TagF, Type VI secretion system regulator TagF/ImpM/SciT (COG3913): G3580_RS10960 (WP_173765453.1, 331 aa)
Not found in this genome: TssG (COG3520), TssN (COG6047), TssO (COG6048), Fha1 (COG3456), TagJ (COG4455), TagO (COG6040), Tai4 (COG6045), Tsi6 (COG6042), Tsi6 (COG6043), TsiV (COG6046), Tae4 (COG6044), VasL (COG6041)

Pathway or system: Type VI secretion system.
